# Ribosome - Thermoplasma volcanium
KEGG pathway tvo03010
Organism: Thermoplasma volcanium (Prokaryotes > Archaea > Thermoplasmatota > Thermoplasma)
Genes are placed on KEGG's reference pathway by orthology. The organism may not use every step.
Class: Genetic Information Processing > Translation

## Genes
  16S_rRNA: 16S ribosomal RNA [K01977]
  23S_rRNA: 23S ribosomal RNA [K01980]
  5S_rRNA: 5S ribosomal RNA [K01985]
  TVG1311805: ribosomal protein small subunit S1 [K02984]
  TVG0339087: ribosomal protein small subunit S4 [K02987]
  TVG1338731: ribosomal protein small subunit S6 [K02991]
  TVG0543769: ribosomal protein small subunit S8 [K02995]
  TVG0642098: ribosomal protein small subunit S17 [K02962]
  TVG0008143: ribosomal protein small subunit S19 [K02966]
  TVG0468673: ribosomal protein small subunit S24 [K02974]
  TVG0402231: ribosomal protein small subunit S27 [K02978]
  TVG0468494: ribosomal protein small subunit S31 [K02977]
  TVG0437776: ribosomal protein small subunit S28 [K02979]
  TVG0390580: ribosomal protein small subunit S0 [K02967]
  TVG0336522: ribosomal protein small subunit S3 [K02982]
  TVG0550709: ribosomal protein small subunit S9 [K02986]
  TVG0342708: ribosomal protein small subunit S2 [K02988]
  TVG0172869: ribosomal protein small subunit S5 [K02992]
  TVG0340161: ribosomal protein small subunit S22 [K02994]
  TVG1187879: ribosomal protein small subunit S16 [K02996]
  TVG1106762: ribosomal protein small subunit S20 [K02946]
  TVG0551085: ribosomal protein small subunit S14 [K02948]
  TVG0173432: ribosomal protein small subunit S23 [K02950]
  TVG0550096: ribosomal protein small subunit S18 [K02952]
  TVG0339762: ribosomal protein small subunit S29 [K02954]
  TVG1268344: ribosomal protein small subunit S13 [K02956]
  TVG0337549: ribosomal protein small subunit S11 [K02961]
  TVG0335396: ribosomal protein small subunit S15 [K02965]
  TVG0333990: ribosomal protein large subunit L4 [K02930]
  TVG0437556: ribosomal protein large subunit L8 [K02936]
  TVG0528148: ribosomal protein large subunit L10 [K02866]
  TVG0525551: ribosomal protein large subunit L15 [K02877]
  TVG1187063: ribosomal protein large subunit L18 [K02883]
  TVG0341558: ribosomal protein large subunit L19 [K02885]
  TVG0322585: ribosomal protein large subunit L21 [K02889]
  TVG0437979: ribosomal protein large subunit L24 [K02896]
  TVG0008932: ribosomal protein large subunit L31 [K02910]
  TVG0341099: ribosomal protein large subunit L32 [K02912]
  TVG0350173: ribosomal protein large subunit L37 [K02922]
  TVG0320982: ribosomal protein large subunit L43 [K02921]
  TVG0008653: ribosomal protein large subunit L39 [K02924]
  TVG0402431: ribosomal protein large subunit L42 [K02929]
  TVG0408391: ribosomal protein large subunit L1 [K02863]
  TVG0334954: ribosomal protein large subunit L2 [K02886]
  TVG0333226: ribosomal protein large subunit L3 [K02906]
  TVG0339596: ribosomal protein large subunit L11 [K02931]
  TVG0340711: ribosomal protein large subunit L9 [K02933]
  TVG0407450: ribosomal protein large subunit P0 [K02864]
  TVG0409059: ribosomal protein large subunit L12 [K02867]
  TVG0407122: ribosomal protein large subunit P2 [K02869]
  TVG1187479: ribosomal protein large subunit L16 [K02871]
  TVG0337944: ribosomal protein large subunit L23 [K02874]
  TVG0343601: ribosomal protein large subunit L28 [K02876]
  TVG0342046: ribosomal protein large subunit L5 [K02881]
  TVG0335848: ribosomal protein large subunit L17 [K02890]
  TVG0334241: ribosomal protein large subunit L25 [K02892]
  TVG0338390: ribosomal protein large subunit L26 [K02895]
  TVG0336649: ribosomal protein large subunit L35 [K02904]
  TVG0343183: ribosomal protein large subunit L7 [K02907]
